Protein biosynthesis > ribosome biogenesis > large ribosomal subunit (LSU)
Setaria viridis, MapMan bin assignment (PLAZA 5.0)

Identifier: 17.1.2
Parent bin: Protein biosynthesis > ribosome biogenesis
Child terms with annotated genes: Protein biosynthesis > ribosome biogenesis > large ribosomal subunit (LSU) > LSU proteome (128); Protein biosynthesis > ribosome biogenesis > large ribosomal subunit (LSU) > LSU processome (50)

Protein biosynthesis > ribosome biogenesis > large ribosomal subunit (LSU) > LSU proteome (128):
LOC117833084, LOC117833536, LOC117833632, LOC117835805, LOC117837757, LOC117837807, LOC117837932, LOC117838876, LOC117840032, LOC117840064, LOC117840078, LOC117840197, LOC117840293, LOC117840331, LOC117840360, LOC117840716, LOC117840867, LOC117840997, LOC117841402, LOC117841477, LOC117841507, LOC117841533, LOC117841540, LOC117841938, LOC117842090,
LOC117842128, LOC117842356, LOC117842360, LOC117843403, LOC117843441, LOC117843494, LOC117844532, LOC117844556, LOC117844736, LOC117844825, LOC117844826, LOC117844847, LOC117845174, LOC117845428, LOC117845450, LOC117845451, LOC117845463, LOC117845497, LOC117845534, LOC117845752, LOC117845800, LOC117845829, LOC117846158, LOC117846205, LOC117846469,
LOC117846512, LOC117846513, LOC117846994, LOC117847918, LOC117848351, LOC117848379, LOC117848471, LOC117848596, LOC117848604, LOC117849624, LOC117849916, LOC117850799, LOC117850916, LOC117851885, LOC117852541, LOC117852930, LOC117853027, LOC117853179, LOC117853839, LOC117853886, LOC117853940, LOC117854010, LOC117854459, LOC117854935, LOC117854978,
LOC117855149, LOC117857072, LOC117857461, LOC117857893, LOC117857896, LOC117858129, LOC117858480, LOC117858604, LOC117858738, LOC117859173, LOC117859580, LOC117859735, LOC117859777, LOC117859779, LOC117859993, LOC117860493, LOC117860502, LOC117860905, LOC117860963, LOC117861019, LOC117861048, LOC117861294, LOC117861411, LOC117861427, LOC117861448,
LOC117861579, LOC117862108, LOC117862522, LOC117862652, LOC117863018, LOC117863161, LOC117863273, LOC117863527, LOC117864041, LOC117864055, LOC117864140, LOC117864301, LOC117865014, LOC117865042, LOC117865423, LOC117865482, LOC117865844, LOC117865848, LOC117865916, LOC140220175, LOC140222358, LOC140222380, LOC140222689, LOC140223118, Sevir.2G138800,
Sevir.2G191000, Sevir.3G166100, Sevir.4G146900

Protein biosynthesis > ribosome biogenesis > large ribosomal subunit (LSU) > LSU processome (50):
LOC117844284, LOC117835071, LOC117848322, LOC117852754, LOC117843947, LOC117836406, LOC117857253, LOC117852911, LOC117843922, LOC117837215, LOC117862261, LOC117837425, LOC117839055, LOC117843358, LOC117861407, LOC117837107, LOC117836220, LOC117846372, LOC117850980, LOC117844993, LOC117839931, LOC117864351, LOC140221750, LOC117839031, Sevir.5G212200,
LOC117841036, LOC117838377, LOC117866309, LOC117846355, LOC117847833, LOC117847838, LOC117833489, LOC117839087, LOC117861125, LOC117853344, LOC117853056, LOC117838384, LOC117838017, LOC117842010, LOC117858919, LOC117848238, LOC117852151, LOC117849500, Sevir.6G148200, LOC117858245, LOC117865434, LOC117848498, LOC140220064, LOC117847014, LOC117848091
